DNA replication in Fusobacterium animalis 11_3_2

Class: Genetic information processing. Proteins placed by automatic annotation (unreviewed entries).

Member: ribonucleoside-diphosphate reductase (EC 1.17.4.1). Genes: HMPREF0401_02595 (F7L422), HMPREF0401_02596 (F7L423)
  a 2'-deoxyribonucleoside 5'-diphosphate + [thioredoxin]-disulfide + H2O = a ribonucleoside 5'-diphosphate + [thioredoxin]-dithiol [RHEA:23252]
